Organism: Marinithermus hydrothermalis DSM 14884, genome GCF_000195335.1 (Deinococcota); 4 of 12 orthologous groups of one pathway present.

- RlmH, 23S rRNA pseudoU1915 N3-methylase RlmH (COG1576; EC 2.1.1.177): MARKY_RS03615 (WP_041658257.1, 145 aa)
  pseudouridine(1915) in 23S rRNA + S-adenosyl-L-methionine = N(3)-methylpseudouridine(1915) in 23S rRNA + S-adenosyl-L-homocysteine + H(+)
- RlmK, 23S rRNA G2069 N7-methylase RlmK or C1962 C5-methylase RlmI (COG1092; EC 2.1.1.264): MARKY_RS02575 (WP_013703308.1, 384 aa), MARKY_RS08085 (WP_013704389.1, 388 aa)
  guanosine(2069) in 23S rRNA + S-adenosyl-L-methionine = N(2)-methylguanosine(2069) in 23S rRNA + S-adenosyl-L-homocysteine + H(+)
- RlmN, 23S rRNA A2503 and tRNA A37 adenine C2-methylase RlmN (COG0820; EC 2.1.1.192): MARKY_RS10435 (WP_013704843.1, 353 aa)
  (1) adenosine(2503) in 23S rRNA + 2 reduced [2Fe-2S]-[ferredoxin] + 2 S-adenosyl-L-methionine = 2-methyladenosine(2503) in 23S rRNA + 5'-deoxyadenosine + L-methionine + 2 oxidized [2Fe-2S]-[ferredoxin] + S-adenosyl-L-homocysteine. (2) adenosine(37) in tRNA + 2 reduced [2Fe-2S]-[ferredoxin] + 2 S-adenosyl-L-methionine = 2-methyladenosine(37) in tRNA + 5'-deoxyadenosine + L-methionine + 2 oxidized [2Fe-2S]-[ferredoxin] + S-adenosyl-L-homocysteine
- RluA, 23S rRNA- or tRNA-specific pseudouridine synthase RluA (COG0564; EC 5.4.99.28;EC 5.4.99.29): MARKY_RS02555 (WP_013703304.1, 318 aa)
  uridine(32) in tRNA = pseudouridine(32) in tRNA; uridine(746) in 23S rRNA = pseudouridine(746) in 23S rRNA
Not found in this genome: RlmE (COG0293), RlmF (COG3129), RlmJ (COG2961), RlmL (COG0116), RlmM (COG2933), RlhA (COG0826), MrnC (COG1939), YhaM (COG3481)

Pathway or system: 23S rRNA modification.
